Organism: Bos taurus

Receptors in cell-cell communication lists:
- [this ligand]: listed by ConnectomeDB2025; inferred from the human pair; PMID 30924770, 8264577

Ligand: PTPRK